2025884.3 (emmamglass/ProbioticsAndWomensHealth): Pantothenate and CoA biosynthesis
Organism: Aggregatibacter kilianii
13 reactions and 13 genes.
The model file names no subsystems; reactions are grouped by the subsystem or pathway that their identifiers have in BiGG, VMH, KEGG or MetaCyc, so a group may be only a fragment of its pathway.
Gene identifiers with a prefix, such as aseg:NCTC10977_01516, appear to be sequence matches in KEGG and can belong to other species.

1. Acetolactate Synthase, EC 2.2.1.6
   2 Pyruvate + H+ => ALCTT + CO2  (cytosol)
   Genes: aseg:NCTC10977_01516 or aaz:ADJ80_01385 or aaz:ADJ80_08545 or aaz:ADJ80_01390

2. 2,3-Dihydroxy-3-Methylbutanoate:Nadp+ Oxidoreductase (Isomerizing), EC 1.1.1.86
   NADPH + H+ + ALCTT <=> NADP + 2,3-Dihydroxy-isovalerate  (cytosol)
   Genes: aaz:ADJ80_04200

3. 2,3-Dihydroxy-3-methylbutanoate hydro-lyase, EC 4.2.1.9
   2,3-Dihydroxy-isovalerate => H2O + 3-Methyl-2-oxobutanoate  (cytosol)
   Genes: hpr:PARA_05710

4. ATP:pantothenate 4'-phosphotransferase, EC 2.7.1.33, 2.7.1.34
   Pantetheine + ATP <=> Phosphopantetheine + ADP + H+  (cytosol)
   Genes: aaz:ADJ80_02800

5. Dephospho-CoA nucleotidohydrolase, EC 3.6.1.9
   H2O + Dephospho-CoA <=> AMP + 2 H+ + Phosphopantetheine  (cytosol)
   Genes: aaz:ADJ80_01705

6. Pantetheine-Phosphate Adenylyltransferase, EC 2.7.7.3
   ATP + Phosphopantetheine => PPi + Dephospho-CoA  (cytosol)
   Genes: aaz:ADJ80_03555

7. Dephospho-Coa Kinase, EC 2.7.1.24
   Dephospho-CoA + ATP => ADP + CoA + H+  (cytosol)
   Genes: aaz:ADJ80_00040 or apag:EIA51_08545

8. ATP:pantothenate 4'-phosphotransferase, EC 2.7.1.33
   N-Pantothenoylcysteine + ATP <=> ADP + H+ + (R)-4'-Phosphopantothenoyl-L-cysteine  (cytosol)
   Genes: aaz:ADJ80_02800

9. N-[(R)-4'-Phosphopantothenoyl]-L-cysteine carboxy-lyase, EC 4.1.1.36
   (R)-4'-Phosphopantothenoyl-L-cysteine + H+ => Phosphopantetheine + CO2  (cytosol)
   Genes: aaz:ADJ80_03980

10. CoA:apo-[acyl-carrier-protein] pantetheinephosphotransferase, EC 2.7.8.-, 2.7.8.7
   apo-ACP + CoA <=> Adenosine 3-5-bisphosphate + ACP  (cytosol)
   Genes: aap:NT05HA_0138

11. ATP:pantothenate 4-phosphotransferase
   H2O [cytosol] + ATP [cytosol] + PAN [extracellular] => ADP [cytosol] + Phosphate [cytosol] + H+ [cytosol] + PAN [cytosol]

12. ATP:pantothenate 4'-phosphotransferase, EC 2.7.1.33
   PAN + ATP <=> ADP + H+ + 4-phosphopantothenate  (cytosol)
   Genes: aaz:ADJ80_02800

13. (R)-4'-Phosphopantothenate:L-Cysteine Ligase, EC 6.3.2.5
   4-phosphopantothenate + CTP + L-Cysteine => PPi + CMP + 2 H+ + (R)-4'-Phosphopantothenoyl-L-cysteine  (cytosol)
   Genes: aaz:ADJ80_03980